Organism: Thecamonas trahens ATCC 50062. Proteins placed by automatic annotation (unreviewed entries).

Member: 2-methoxy-6-polyprenyl-1,4-benzoquinol methylase (EC 2.1.1.201). Genes: AMSG_11882 (A0A0L0DAS5)
  a 2-methoxy-6-(all-trans-polyprenyl)benzene-1,4-diol + S-adenosyl-L-methionine = a 5-methoxy-2-methyl-3-(all-trans-polyprenyl)benzene-1,4-diol + S-adenosyl-L-homocysteine + H(+) [RHEA:28286]
Member: 3-demethylubiquinol 3-O-methyltransferase (EC 2.1.1.64); polyprenyldihydroxybenzoate methyltransferase (EC 2.1.1.114). Genes: AMSG_00167 (A0A0L0D0Z4)
  a 3-demethylubiquinol + S-adenosyl-L-methionine = a ubiquinol + S-adenosyl-L-homocysteine + H(+) [RHEA:44380]
  a 3-demethylubiquinone + S-adenosyl-L-methionine = a ubiquinone + S-adenosyl-L-homocysteine [RHEA:81215]
  a 3,4-dihydroxy-5-(all-trans-polyprenyl)benzoate + S-adenosyl-L-methionine = a 4-hydroxy-3-methoxy-5-(all-trans-polyprenyl)benzoate + S-adenosyl-L-homocysteine + H(+) [RHEA:44452]
Member: 4-hydroxybenzoate polyprenyltransferase (EC 2.5.1.39). Genes: AMSG_06103 (A0A0L0DCJ5)
  an all-trans-polyprenyl diphosphate + 4-hydroxybenzoate = a 4-hydroxy-3-(all-trans-polyprenyl)benzoate + diphosphate [RHEA:44504]
Member: 4-hydroxy-3-methoxy-5-polyprenylbenzoate decarboxylase (EC 4.1.1.130). Genes: AMSG_03170 (A0A0L0D3K8)
  a 4-hydroxy-3-methoxy-5-(all-trans-polyprenyl)benzoate + H(+) = a 2-methoxy-6-(all-trans-polyprenyl)phenol + CO2 [RHEA:81179]
Other members. Genes: AMSG_02560 (A0A0L0D584)

Pathway: ubiquinone biosynthesis (cofactor biosynthesis) in Thecamonas trahens ATCC 50062.
